IMP biosynthesis via de novo pathway in Bifidobacterium mongoliense DSM 21395

Class: Purine metabolism. Proteins placed by automatic annotation (unreviewed entries).

Sub-pathway: IMP from 5-formamido-1-(5-phospho-D-ribosyl)imidazole-4-carboxamide
Step 1 of 1: IMP cyclohydrolase (EC 3.5.4.10); phosphoribosylaminoimidazolecarboxamide formyltransferase (EC 2.1.2.3). Genes: purH (BMON_0727, A0A087C0M2)
  IMP + H2O = 5-formamido-1-(5-phospho-D-ribosyl)imidazole-4-carboxamide [RHEA:18445]
  (6R)-10-formyltetrahydrofolate + 5-amino-1-(5-phospho-beta-D-ribosyl)imidazole-4-carboxamide = 5-formamido-1-(5-phospho-D-ribosyl)imidazole-4-carboxamide + (6S)-5,6,7,8-tetrahydrofolate [RHEA:22192]

Sub-pathway: N(1)-(5-phospho-D-ribosyl)glycinamide from 5-phospho-alpha-D-ribose 1-diphosphate
Step 1 of 2: amidophosphoribosyltransferase (EC 2.4.2.14). Genes: purF (BMON_1752, A0A087BUF1)
  5-phospho-beta-D-ribosylamine + L-glutamate + diphosphate = 5-phospho-alpha-D-ribose 1-diphosphate + L-glutamine + H2O [RHEA:14905]
Step 2 of 2: phosphoribosylamine--glycine ligase (EC 6.3.4.13). Genes: purD (BMON_1750, A0A087BUE9)
  5-phospho-beta-D-ribosylamine + glycine + ATP = N(1)-(5-phospho-beta-D-ribosyl)glycinamide + ADP + phosphate + H(+) [RHEA:17453]

Sub-pathway: N(2)-formyl-N(1)-(5-phospho-D-ribosyl)glycinamide from N(1)-(5-phospho-D-ribosyl)glycinamide (formate route)
Step 1 of 1: phosphoribosylglycinamide formyltransferase 2 (EC 6.3.1.21). Genes: purT (BMON_0180, A0A087CAK8)
  N(1)-(5-phospho-beta-D-ribosyl)glycinamide + formate + ATP = N(2)-formyl-N(1)-(5-phospho-beta-D-ribosyl)glycinamide + ADP + phosphate + H(+) [RHEA:24829]

Sub-pathway: 5-amino-1-(5-phospho-D-ribosyl)imidazole from N(2)-formyl-N(1)-(5-phospho-D-ribosyl)glycinamide
Step 2 of 2: phosphoribosylformylglycinamidine cyclo-ligase (EC 6.3.3.1). Genes: purM (BMON_1751, A0A087BUF0)
  2-formamido-N(1)-(5-O-phospho-beta-D-ribosyl)acetamidine + ATP = 5-amino-1-(5-phospho-beta-D-ribosyl)imidazole + ADP + phosphate + H(+) [RHEA:23032]

Sub-pathway: 5-amino-1-(5-phospho-D-ribosyl)imidazole-4-carboxylate from 5-amino-1-(5-phospho-D-ribosyl)imidazole (N5-CAIR route)
Step 1 of 2: 5-(carboxyamino)imidazole ribonucleotide synthase (EC 6.3.4.18). Genes: purK (BMON_1746, A0A087BUE5)
  5-amino-1-(5-phospho-beta-D-ribosyl)imidazole + hydrogencarbonate + ATP = 5-carboxyamino-1-(5-phospho-D-ribosyl)imidazole + ADP + phosphate + 2 H(+) [RHEA:19317]
Step 2 of 2: 5-(carboxyamino)imidazole ribonucleotide mutase (EC 5.4.99.18). Genes: purE (BMON_1745, A0A087BUE4)
  5-carboxyamino-1-(5-phospho-D-ribosyl)imidazole + H(+) = 5-amino-1-(5-phospho-D-ribosyl)imidazole-4-carboxylate [RHEA:13193]

Sub-pathway: 5-amino-1-(5-phospho-D-ribosyl)imidazole-4-carboxamide from 5-amino-1-(5-phospho-D-ribosyl)imidazole-4-carboxylate
Step 1 of 2: phosphoribosylaminoimidazolesuccinocarboxamide synthase (EC 6.3.2.6). Genes: purC (BMON_0181, A0A087CAK9)
  5-amino-1-(5-phospho-D-ribosyl)imidazole-4-carboxylate + L-aspartate + ATP = (2S)-2-[5-amino-1-(5-phospho-beta-D-ribosyl)imidazole-4-carboxamido]succinate + ADP + phosphate + 2 H(+) [RHEA:22628]
